# Starch and sucrose metabolism - Variibacter gotjawalensis
KEGG pathway vgo00500
Organism: Variibacter gotjawalensis (Prokaryotes > Bacteria > Alphaproteobacteria > Variibacter)
Derived from the reference map by orthology, which does not show that the pathway is active here.
Class: Metabolism > Carbohydrate metabolism

Trehalose biosynthesis, D-glucose-1P => trehalose (module M00565, partly present):
(1) D-Glucose 1-phosphate => ADP-glucose. Reaction R00948. No gene is listed for this step.
(2) ADP-glucose => Amylose. Reaction R02421. No gene is listed for this step.
(3) Amylose <=> Starch (R02110, EC 2.4.1.18). Catalysed by 1,4-alpha-glucan branching enzyme: glgB (GJW-30_1_02172).
(4) Starch => Maltodextrin. Starch + n H2O <=> (n+1) Maltodextrin (R11261, EC 3.2.1.68). Catalysed by isoamylase: glgX_1 (GJW-30_1_02068), glgX_2 (GJW-30_1_02173).
(5) Maltodextrin <=> 1-alpha-D-[(1->4)-alpha-D-Glucosyl](n-1)-alpha-D-glucopyranoside (R01824, EC 5.4.99.15). Catalysed by (1->4)-alpha-D-glucan 1-alpha-D-glucosylmutase: treY (GJW-30_1_01379).
(6) 1-alpha-D-[(1->4)-alpha-D-Glucosyl](n-1)-alpha-D-glucopyranoside => alpha,alpha-Trehalose. 1-alpha-D-[(1->4)-alpha-D-Glucosyl](n-1)-alpha-D-glucopyranoside + H2O <=> alpha,alpha-Trehalose + Maltodextrin (R11256, EC 3.2.1.141). Catalysed by maltooligosyltrehalose trehalohydrolase: treZ (GJW-30_1_01378).

Glycogen degradation, glycogen => glucose-6P (module M00855, partly present):
(1) Starch => D-Glucose 1-phosphate. Starch + Orthophosphate <=> Amylose + D-Glucose 1-phosphate (R02111, EC 2.4.1.1). Catalysed by glycogen phosphorylase: malP (GJW-30_1_01450); 4-alpha-glucanotransferase: malQ (GJW-30_1_02168).
(2) D-Glucose 1-phosphate <=> D-Glucose 6-phosphate (R08639, EC 5.4.2.2). Catalysed by phosphomannomutase / phosphoglucomutase: algC (GJW-30_1_00688).

Further reactions:
- D-Glucose 1-phosphate => UDP-glucose. UTP + D-Glucose 1-phosphate <=> Diphosphate + UDP-glucose (R00289, EC 2.7.7.9). Catalysed by UTP--glucose-1-phosphate uridylyltransferase: gtaB (GJW-30_1_02516).
- D-Glucose 1-phosphate => CDP-glucose. CTP + D-Glucose 1-phosphate <=> Diphosphate + CDP-glucose (R00956, EC 2.7.7.33). Catalysed by glucose-1-phosphate cytidylyltransferase: rfbF (GJW-30_1_04049).
- D-Glucose => D-Glucose 6-phosphate. ATP + D-Glucose <=> ADP + D-Glucose 6-phosphate (R00299, EC 2.7.1.2). Catalysed by glucokinase: glk (GJW-30_1_00330).
- D-Glucose 6-phosphate <=> D-Fructose 6-phosphate (R00771, EC 5.3.1.9). Catalysed by glucose-6-phosphate isomerase: pgi (GJW-30_1_00818).
- UDP-glucose + D-Glucose 6-phosphate => alpha,alpha'-Trehalose 6-phosphate. UDP-glucose + alpha-D-Glucose 6-phosphate <=> UDP + alpha,alpha'-Trehalose 6-phosphate (R02737, EC 2.4.1.15). Catalysed by trehalose 6-phosphate synthase: otsA (GJW-30_1_02169).
- alpha,alpha'-Trehalose 6-phosphate => alpha,alpha-Trehalose. alpha,alpha'-Trehalose 6-phosphate + H2O <=> alpha,alpha-Trehalose + Orthophosphate (R02778, EC 3.1.3.12). Catalysed by trehalose 6-phosphate phosphatase: otsB (GJW-30_1_02707).
- alpha-Maltose 1-phosphate => Amylose. alpha-Maltose 1-phosphate + Amylose(n) <=> Orthophosphate + Amylose(n+2) (R09994, EC 2.4.99.16). Catalysed by starch synthase (maltosyl-transferring): glgE2 (GJW-30_1_02170).
- Starch <=> Dextrin + Maltose (R02112, EC 3.2.1.1). Catalysed by maltose alpha-D-glucosyltransferase / alpha-amylase: treS (GJW-30_1_02171).
- Maltose <=> alpha,alpha-Trehalose (R01557, EC 5.4.99.16). Catalysed by maltose alpha-D-glucosyltransferase / alpha-amylase: treS.
- Maltose => D-Glucose + Amylose. Amylose + n D-Glucose <=> n Maltose (R05196, EC 2.4.1.25). Catalysed by 4-alpha-glucanotransferase: malQ.
- Maltodextrin => Maltose. Maltodextrin + H2O <=> Maltose (R11262, EC 3.2.1.1). Catalysed by maltose alpha-D-glucosyltransferase / alpha-amylase: treS.
- UDP-glucose => Cellulose. UDP-glucose + Cellulose <=> UDP + Cellulose (R02889, EC 2.4.1.12). Catalysed by cellulose synthase (UDP-forming): bcsA (GJW-30_1_02132).
